Lipoprotein biosynthesis (signal peptide cleavage) in Candidatus Kinetoplastidibacterium blastocrithidiae TCC012E

Class: Protein modification. Proteins placed by automatic annotation (unreviewed entries).

Other members. Genes: lspA (BCUE_0464, M1MD18)
